Organism: Homo sapiens
Modification: phosphorylation
Evidence: text mining, prediction, high-throughput screens or automatic expansion of pathway diagrams; not curated as such by hand; the effect may be indirect

Proteins and sites reported downstream:
- PTK2: Tyr576 [Sparser; PMID 16293639]

Upstream protein: LHCGR
Protein name: Lutropin-choriogonadotropic hormone receptor